One subsystem of KBase model GCF_000764555.1, a genome-scale metabolic model of Candidatus Francisella endociliophora: 11 reactions and 10 genes.
The model file names no subsystems; reactions are grouped by the subsystem or pathway that their identifiers have in BiGG, VMH, KEGG or MetaCyc, so a group may be only a fragment of its pathway.

reaction | equation | compartment | EC | gene rule | PMID
(S)-malate:NAD+ oxidoreductase | NAD + L-Malate <-> NADH + Oxaloacetate + H+ | cytosol | 1.1.1.299, 1.1.1.37 | QI37_RS00530 | -
acetyl-CoA:oxaloacetate C-acetyltransferase (thioester-hydrolysing) | H2O + Acetyl-CoA + Oxaloacetate -> CoA + H+ + Citrate | cytosol | 2.3.3.1, 2.3.3.16, 2.3.3.3 | QI37_RS05480 | -
citrate hydro-lyase (cis-aconitate-forming) | Citrate <-> H2O + cis-Aconitate | cytosol | 4.2.1.3, 4.2.1.4 | QI37_RS05390 | -
isocitrate hydro-lyase (cis-aconitate-forming) | Isocitrate <-> H2O + cis-Aconitate | cytosol | 4.2.1.3 | QI37_RS05390 | -
Succinate:CoA ligase (ADP-forming) | ATP + CoA + Succinate <-> ADP + Phosphate + Succinyl-CoA | cytosol | 6.2.1.5 | QI37_RS03580 and QI37_RS03575 | -
succinyl-CoA:enzyme N6-(dihydrolipoyl)lysine S-succinyltransferase | Succinyl-CoA + Dihydrolipoamide <-> CoA + S-Succinyldihydrolipoamide | cytosol | 2.3.1.61 | QI37_RS05450 | -
3-Carboxy-1-hydroxypropyl-ThPP:lipoamde | Lipoamide + 3-Carboxy-1-hydroxypropyl-ThPP <-> TPP + S-Succinyldihydrolipoamide | cytosol | 1.2.4.2 | QI37_RS05455 | -
2-Oxoglutarate:Thiamin diphosphate 2-oxidoreductase(decarboxylating | 2-Oxoglutarate + TPP + H+ -> CO2 + 3-Carboxy-1-hydroxypropyl-ThPP | cytosol | 1.2.4.2 | QI37_RS05455 | -
(S)-malate hydro-lyase (fumarate-forming) | L-Malate <-> H2O + Fumarate | cytosol | 4.2.1.2 | QI37_RS04825 or QI37_RS06640 | -
Isocitrate:NADP+ oxidoreductase (decarboxylating) | NADP + Isocitrate <-> NADPH + H+ + Oxalosuccinate | cytosol | 1.1.1.42 | QI37_RS08475 | -
oxalosuccinate carboxy-lyase (2-oxoglutarate-forming) | H+ + Oxalosuccinate -> CO2 + 2-Oxoglutarate | cytosol | 1.1.1.42, 4.1.1.- | QI37_RS08475 | -

Subsystem: Citrate cycle (TCA cycle)